MapMan bin: Protein biosynthesis > aminoacyl-tRNA synthetase activities
Species: Durio zibethinus
Database: MapMan bin assignment (PLAZA 5.0)
Identifier: 17.2
Parent bin: Protein biosynthesis
Child terms with annotated genes: Protein biosynthesis > aminoacyl-tRNA synthetase activities > alanine-tRNA ligase (4); Protein biosynthesis > aminoacyl-tRNA synthetase activities > histidine-tRNA ligase (3); Protein biosynthesis > aminoacyl-tRNA synthetase activities > isoleucine-tRNA ligase (3); Protein biosynthesis > aminoacyl-tRNA synthetase activities > leucine-tRNA ligase (6); Protein biosynthesis > aminoacyl-tRNA synthetase activities > lysine-tRNA ligase (3); Protein biosynthesis > aminoacyl-tRNA synthetase activities > methionine-tRNA ligase (4); Protein biosynthesis > aminoacyl-tRNA synthetase activities > phenylalanine-tRNA ligase (1); Protein biosynthesis > aminoacyl-tRNA synthetase activities > phenylalanine-tRNA ligase heterodimer (3); Protein biosynthesis > aminoacyl-tRNA synthetase activities > proline-tRNA ligase (6); Protein biosynthesis > aminoacyl-tRNA synthetase activities > serine-tRNA ligase (3); Protein biosynthesis > aminoacyl-tRNA synthetase activities > threonine-tRNA ligase (3); Protein biosynthesis > aminoacyl-tRNA synthetase activities > arginine-tRNA ligase (2); Protein biosynthesis > aminoacyl-tRNA synthetase activities > tryptophan-tRNA ligase (3); Protein biosynthesis > aminoacyl-tRNA synthetase activities > tyrosine-tRNA ligase (4); Protein biosynthesis > aminoacyl-tRNA synthetase activities > valine-tRNA ligase (2); Protein biosynthesis > aminoacyl-tRNA synthetase activities > asparagine-tRNA ligase (7); Protein biosynthesis > aminoacyl-tRNA synthetase activities > aspartate-tRNA ligase (2); Protein biosynthesis > aminoacyl-tRNA synthetase activities > cysteine-tRNA ligase (3); Protein biosynthesis > aminoacyl-tRNA synthetase activities > glutamine-tRNA ligase (2); Protein biosynthesis > aminoacyl-tRNA synthetase activities > glutamate-tRNA ligase (4); Protein biosynthesis > aminoacyl-tRNA synthetase activities > glutamyl-tRNA-dependent amidotransferase complex (3); Protein biosynthesis > aminoacyl-tRNA synthetase activities > glycine-tRNA ligase (4)

Protein biosynthesis > aminoacyl-tRNA synthetase activities > alanine-tRNA ligase (4):
- Duzib052G1218
- Duzib132G0287
- Duzib132G0368
- Duzib248G0227

Protein biosynthesis > aminoacyl-tRNA synthetase activities > histidine-tRNA ligase (3):
- Duzib106G1310
- Duzib177G0609
- Duzib093G0272

Protein biosynthesis > aminoacyl-tRNA synthetase activities > isoleucine-tRNA ligase (3):
- Duzib106G1771
- Duzib093G0129
- Duzib160G0626

Protein biosynthesis > aminoacyl-tRNA synthetase activities > leucine-tRNA ligase (6):
Duzib128G0674, Duzib154G0001, Duzib177G0256, Duzib177G0909, Duzib177G1145, Duzib235G1477

Protein biosynthesis > aminoacyl-tRNA synthetase activities > lysine-tRNA ligase (3):
- Duzib151G0853
- Duzib168G2316
- Duzib212G0443

Protein biosynthesis > aminoacyl-tRNA synthetase activities > methionine-tRNA ligase (4):
Duzib212G0797, Duzib128G0215, Duzib268G0787, Duzib114G0552

Protein biosynthesis > aminoacyl-tRNA synthetase activities > phenylalanine-tRNA ligase (1):
- Duzib151G0861

Protein biosynthesis > aminoacyl-tRNA synthetase activities > phenylalanine-tRNA ligase heterodimer (3):
Duzib052G0487, Duzib084G0834, Duzib132G0542

Protein biosynthesis > aminoacyl-tRNA synthetase activities > proline-tRNA ligase (6):
Duzib268G1550, Duzib268G1140, Duzib268G0962, Duzib084G0352, Duzib068G1356, Duzib133G0171

Protein biosynthesis > aminoacyl-tRNA synthetase activities > serine-tRNA ligase (3):
- Duzib093G1820
- Duzib132G0634
- Duzib248G1449

Protein biosynthesis > aminoacyl-tRNA synthetase activities > threonine-tRNA ligase (3):
- Duzib248G1216
- Duzib268G0961
- Duzib138G1061

Protein biosynthesis > aminoacyl-tRNA synthetase activities > arginine-tRNA ligase (2):
Duzib150G1035, Duzib168G1789

Protein biosynthesis > aminoacyl-tRNA synthetase activities > tryptophan-tRNA ligase (3):
- Duzib168G1687
- Duzib170G0367
- Duzib187G1338

Protein biosynthesis > aminoacyl-tRNA synthetase activities > tyrosine-tRNA ligase (4):
Duzib160G0388, Duzib192G0782, Duzib213G0463, Duzib213G0639

Protein biosynthesis > aminoacyl-tRNA synthetase activities > valine-tRNA ligase (2):
Duzib133G1570, Duzib170G0790

Protein biosynthesis > aminoacyl-tRNA synthetase activities > asparagine-tRNA ligase (7):
- Duzib211G0457
- Duzib150G0351
- Duzib187G1049
- Duzib068G0904
- Duzib205G1000
- Duzib168G0161
- Duzib138G1042

Protein biosynthesis > aminoacyl-tRNA synthetase activities > aspartate-tRNA ligase (2):
- Duzib052G0943
- Duzib168G0624

Protein biosynthesis > aminoacyl-tRNA synthetase activities > cysteine-tRNA ligase (3):
- Duzib151G1164
- Duzib248G1527
- Duzib251G0856

Protein biosynthesis > aminoacyl-tRNA synthetase activities > glutamine-tRNA ligase (2):
- Duzib248G1131
- Duzib251G0305

Protein biosynthesis > aminoacyl-tRNA synthetase activities > glutamate-tRNA ligase (4):
- Duzib052G0849
- Duzib132G0508
- Duzib114G0227
- Duzib248G1564

Protein biosynthesis > aminoacyl-tRNA synthetase activities > glutamyl-tRNA-dependent amidotransferase complex (3):
Duzib168G0301, Duzib212G0777, Duzib151G0232

Protein biosynthesis > aminoacyl-tRNA synthetase activities > glycine-tRNA ligase (4):
- Duzib132G0251
- Duzib268G0035
- Duzib248G0947
- Duzib068G0223
